Cell division > cell cycle organisation > chromatin condensation > condensin I/II complex
Lotus japonicus, MapMan bin assignment (MapMan store resource 543)

Identifier: 13.2.2.1
Parent bin: Cell division > cell cycle organisation > chromatin condensation
Child terms with annotated genes: Cell division > cell cycle organisation > chromatin condensation > condensin I/II complex > component CAP-C/SMC4 (1); Cell division > cell cycle organisation > chromatin condensation > condensin I/II complex > component CAP-E2/SMC2 (1); Cell division > cell cycle organisation > chromatin condensation > condensin I/II complex > condensin-I-specific components (4); Cell division > cell cycle organisation > chromatin condensation > condensin I/II complex > condensin-II-specific components (3)

Cell division > cell cycle organisation > chromatin condensation > condensin I/II complex > component CAP-C/SMC4 (1):
- lotjagi4g1v0139100

Cell division > cell cycle organisation > chromatin condensation > condensin I/II complex > component CAP-E2/SMC2 (1):
lotjagi3g1v0061500

Cell division > cell cycle organisation > chromatin condensation > condensin I/II complex > condensin-I-specific components (4):
- lotjagi3g1v0185400
- lotjagi5g1v0133400
- lotjagi3g1v0469400
- lotjagi6g1v0055400

Cell division > cell cycle organisation > chromatin condensation > condensin I/II complex > condensin-II-specific components (3):
lotjagi6g1v0252000, lotjagi6g1v0281200, lotjagi6g1v0250500_lc
